A KEGG organism pathway
Organism: Streptomyces secundicynarae (Prokaryotes > Bacteria > Actinomycetota > Streptomyces)
The steps and any description are KEGG's general ones. This genome's genes are matched to them by orthology.
Only part of this genome's gene assignments is listed here.

Interactions and regulation (reference wiring, genes placed by orthology)
* beta-Lactam antibiotics inhibits mrdA.

Genes
* mrdA (ABZO29_28760): penicillin-binding protein 2 [K05515; EC 3.4.16.4]

Name of this pathway: beta-Lactam resistance - Streptomyces secundicynarae
KEGG pathway ssec01501
Class: Human Diseases > Drug resistance: antimicrobial
